Organism: Triticum aestivum
Source: MapMan bin assignment (PLAZA 5.0)

Genes assigned to this bin (2):
- LOC123135516 (receptor-like serine/threonine-protein kinase NCRK)
- LOC123143090 (receptor-like serine/threonine-protein kinase NCRK)

MapMan bin: Protein modification > phosphorylation > TKL protein kinase superfamily > RLCK-VIII receptor-like protein kinase families > receptor-like protein kinase (RLCK-VIII-sis)
Identifier: 18.4.1.38.2
Parent bin: Protein modification > phosphorylation > TKL protein kinase superfamily > RLCK-VIII receptor-like protein kinase families
